# Cysteine and methionine metabolism - Mycetocola zhujimingii
KEGG pathway myl00270
Organism: Mycetocola zhujimingii (Prokaryotes > Bacteria > Actinomycetota > Mycetocola)
Projected from a reference pathway through KEGG orthologs, so not all of it need apply to this organism.
Class: Metabolism > Amino acid metabolism

Cysteine and methionine are sulfur-containing amino acids. Cysteine is synthesized from serine through different pathways in different organism groups. In bacteria and plants, cysteine is converted from serine (via acetylserine) by transfer of hydrogen sulfide. In animals, methionine-derived homocysteine is used as sulfur source and its condensation product with serine (cystathionine) is converted to cysteine. Cysteine is metabolized to pyruvate in multiple routes. Methionine is an essential amino acid, which animals cannot synthesize. In bacteria and plants, methionine is synthesized from aspartate. S-Adenosylmethionine (SAM), synthesized from methionine and ATP, is a methyl group donor in many important transfer reactions including DNA methylation for regulation of gene expression. SAM may also be used to regenerate methionine in the methionine salvage pathway.

Methionine degradation (module M00035, complete in this genome):
(1) L-Methionine => S-Adenosyl-L-methionine. Orthophosphate + Diphosphate + S-Adenosyl-L-methionine <=> ATP + L-Methionine + H2O (R00177, EC 2.5.1.6). Catalysed by S-adenosylmethionine synthetase: C3E77_07315.
(2) S-Adenosyl-L-methionine => S-Adenosyl-L-homocysteine. S-Adenosyl-L-methionine + DNA cytosine <=> S-Adenosyl-L-homocysteine + 5-Methylcytosine in DNA (R04858, EC 2.1.1.37). Catalysed by DNA (cytosine-5)-methyltransferase 1: C3E77_14805, C3E77_14810.
(3) S-Adenosyl-L-homocysteine => L-Homocysteine. S-Adenosyl-L-homocysteine + H2O <=> Adenosine + L-Homocysteine (R00192, EC 3.13.2.1). Catalysed by adenosylhomocysteinase: C3E77_03740.
(4) L-Serine + L-Homocysteine => L-Cystathionine. L-Serine + L-Homocysteine <=> L-Cystathionine + H2O (R01290, EC 4.2.1.22). Catalysed by cystathionine beta-synthase: C3E77_02290.

Cysteine biosynthesis, serine => cysteine (module M00021, complete in this genome):
(1) L-Serine <=> O-Acetyl-L-serine. L-Serine + Acetyl-CoA <=> O-Acetyl-L-serine + CoA (R00586, EC 2.3.1.30). Catalysed by serine O-acetyltransferase: cysE (C3E77_04240).
(2) O-Acetyl-L-serine + Hydrogen sulfide => L-Cysteine. O-Acetyl-L-serine + Hydrogen sulfide <=> L-Cysteine + Acetate (R00897, EC 2.5.1.47). Catalysed by cysteine synthase: cysK (C3E77_04245).

Methionine biosynthesis, aspartate => homoserine => methionine (module M00017, partly present):
(1) L-Aspartate => 4-Phospho-L-aspartate. ATP + L-Aspartate <=> ADP + 4-Phospho-L-aspartate (R00480, EC 2.7.2.4). Catalysed by aspartate kinase: C3E77_02615.
(2) 4-Phospho-L-aspartate => L-Aspartate 4-semialdehyde. L-Aspartate 4-semialdehyde + Orthophosphate + NADP+ <=> 4-Phospho-L-aspartate + NADPH + H+ (R02291, EC 1.2.1.11). Catalysed by aspartate-semialdehyde dehydrogenase: C3E77_02620.
(3) L-Aspartate 4-semialdehyde <=> L-Homoserine. L-Homoserine + NAD+ <=> L-Aspartate 4-semialdehyde + NADH + H+ (R01773, EC 1.1.1.3). Catalysed by homoserine dehydrogenase: C3E77_04205. Alternatively: L-Homoserine + NADP+ <=> L-Aspartate 4-semialdehyde + NADPH + H+ (R01775, EC 1.1.1.3). Catalysed by homoserine dehydrogenase: C3E77_04205.
(4) L-Homoserine <=> O-Succinyl-L-homoserine. Succinyl-CoA + L-Homoserine <=> CoA + O-Succinyl-L-homoserine (R01777, EC 2.3.1.46). Catalysed by homoserine O-acetyltransferase/O-succinyltransferase: C3E77_03965.
(5) O-Succinyl-L-homoserine => L-Cystathionine. O-Succinyl-L-homoserine + L-Cysteine <=> L-Cystathionine + Succinate (R03260, EC 2.5.1.48). Catalysed by cystathionine gamma-synthase: C3E77_02295.
(6) From the product of step 3: L-Homoserine => O-Phospho-L-homoserine. ATP + L-Homoserine <=> ADP + O-Phospho-L-homoserine (R01771, EC 2.7.1.39). Catalysed by homoserine kinase: C3E77_04215.
(7) O-Phospho-L-homoserine => L-Cystathionine. Reaction R13363. No gene is listed for this step.
(8) L-Cystathionine => L-Homocysteine. L-Cystathionine + H2O <=> L-Homocysteine + Ammonia + Pyruvate (R01286, EC 4.4.1.13). Catalysed by cysteine-S-conjugate beta-lyase: C3E77_06960.
(9) L-Homocysteine => L-Methionine. Reaction R00946 or R04405. No gene is listed for this step.

Further reactions:
Methanethiol => L-Methionine. O-Acetyl-L-homoserine + Methanethiol <=> L-Methionine + Acetate (R00651, EC 2.5.1.49). Catalysed by O-acetylhomoserine (thiol)-lyase: C3E77_03975, C3E77_10490.
L-Homoserine => O-Acetyl-L-homoserine. Acetyl-CoA + L-Homoserine <=> CoA + O-Acetyl-L-homoserine (R01776, EC 2.3.1.31). Catalysed by homoserine O-acetyltransferase/O-succinyltransferase: C3E77_03965.
O-Acetyl-L-homoserine => L-Homocysteine. O-Acetyl-L-homoserine + Hydrogen sulfide <=> L-Homocysteine + Acetate (R01287, EC 2.5.1.49). Catalysed by O-acetylhomoserine (thiol)-lyase: C3E77_03975, C3E77_10490.
O-Acetyl-L-homoserine => L-Homocysteine. O-Acetyl-L-homoserine + Thiosulfate + Thioredoxin + H+ <=> L-Homocysteine + Sulfite + Thioredoxin disulfide + Acetate (R02026). Catalysed by cystathionine gamma-synthase: C3E77_02295; O-acetylhomoserine (thiol)-lyase: C3E77_03975, C3E77_10490.
O-Acetyl-L-homoserine => L-Cystathionine. O-Acetyl-L-homoserine + L-Cysteine <=> L-Cystathionine + Acetate (R03217, EC 2.5.1.48). Catalysed by cystathionine gamma-synthase: C3E77_02295.
O-Succinyl-L-homoserine => 2-Oxobutanoate. O-Succinyl-L-homoserine + H2O <=> 2-Oxobutanoate + Succinate + Ammonia (R00999, EC 2.5.1.48). Catalysed by cystathionine gamma-synthase: C3E77_02295.
2-Oxobutanoate <=> (S)-2-Aminobutanoate. (S)-2-Aminobutanoate + 2-Oxoglutarate <=> 2-Oxobutanoate + L-Glutamate (R10991, EC 2.6.1.42). Catalysed by branched-chain amino acid aminotransferase: C3E77_09335.
O-Succinyl-L-homoserine => L-Homocysteine. O-Succinyl-L-homoserine + Hydrogen sulfide <=> L-Homocysteine + Succinate (R01288, EC 2.5.1.48). Catalysed by cystathionine gamma-synthase: C3E77_02295.
L-Cysteine <=> Pyruvate. L-Cysteine + H2O <=> Hydrogen sulfide + Pyruvate + Ammonia (R00782, EC 4.4.1.13). Catalysed by cysteine-S-conjugate beta-lyase: C3E77_06960.
3-Sulfino-L-alanine => 3-Sulfinylpyruvate. 3-Sulfino-L-alanine + 2-Oxoglutarate <=> 3-Sulfinylpyruvate + L-Glutamate (R02619, EC 2.6.1.1). Catalysed by aspartate aminotransferase: C3E77_02075.
Mercaptopyruvate => 3-Mercaptolactate. 3-Mercaptolactate + NAD+ <=> Mercaptopyruvate + NADH + H+ (R03104, EC 1.1.1.27). Catalysed by L-lactate dehydrogenase: C3E77_14870.
Mercaptopyruvate => Pyruvate. Mercaptopyruvate + Thioredoxin <=> Hydrogen sulfide + Pyruvate + Thioredoxin disulfide (R03105, EC 2.8.1.2). Catalysed by thiosulfate/3-mercaptopyruvate sulfurtransferase: C3E77_07590.
L-Cysteine <=> Mercaptopyruvate. L-Cysteine + 2-Oxoglutarate <=> Mercaptopyruvate + Glutamate (R00896, EC 2.6.1.1). Catalysed by aspartate aminotransferase: C3E77_02075.
L-Cysteate <=> 3-Sulfopyruvate. L-Cysteate + 2-Oxoglutarate <=> 3-Sulfopyruvate + L-Glutamate (R02433, EC 2.6.1.1). Catalysed by aspartate aminotransferase: C3E77_02075.
L-Cystine => Thiocysteine. L-Cystine + H2O <=> Pyruvate + Ammonia + Thiocysteine (R02408, EC 4.4.1.13). Catalysed by cysteine-S-conjugate beta-lyase: C3E77_06960.
L-Serine => Dehydroalanine. L-Serine <=> Dehydroalanine + H2O (R00590, EC 4.3.1.17). Catalysed by L-serine dehydratase: C3E77_10500.
O-Phospho-L-serine <=> 3-Phosphonooxypyruvate. O-Phospho-L-serine + 2-Oxoglutarate <=> 3-Phosphonooxypyruvate + L-Glutamate (R04173, EC 2.6.1.52). Catalysed by phosphoserine aminotransferase: C3E77_10705.
3-Phosphonooxypyruvate <=> 3-Phospho-D-glycerate. 3-Phospho-D-glycerate + NAD+ <=> 3-Phosphonooxypyruvate + NADH + H+ (R01513, EC 1.1.1.95). Catalysed by D-3-phosphoglycerate dehydrogenase / 2-oxoglutarate reductase: C3E77_09360.
O-Phospho-L-serine => L-Cysteine. O-Phospho-L-serine + Hydrogen sulfide <=> L-Cysteine + Orthophosphate (R07274, EC 2.5.1.47). Catalysed by cysteine synthase: cysK.

Modules complete in this genome:
Cysteine biosynthesis, serine => cysteine (M00021)
Methionine degradation (M00035)
